A KEGG organism pathway
Organism: Streptomyces lydicus A02 (Prokaryotes > Bacteria > Actinomycetota > Streptomyces)
The steps and any description are KEGG's general ones. This genome's genes are matched to them by orthology.

Reaction sequence 1
(1) D-Glucose 1-phosphate => dTDP-glucose. dTTP + D-Glucose 1-phosphate <=> Diphosphate + dTDP-glucose (R02328, EC 2.7.7.24). Catalysed by glucose-1-phosphate thymidylyltransferase: T261_6848, T261_0958.
(2) dTDP-glucose => dTDP-4-oxo-6-deoxy-D-glucose. dTDP-glucose <=> dTDP-4-oxo-6-deoxy-D-glucose + H2O (R06513, EC 4.2.1.46). Catalysed by dTDP-glucose 4,6-dehydratase: T261_6841, T261_6859, T261_0957.
(3) dTDP-4-oxo-6-deoxy-D-glucose <=> dTDP-4-dehydro-beta-L-rhamnose (R06514, EC 5.1.3.13). Catalysed by dTDP-4-dehydrorhamnose 3,5-epimerase: T261_7985, T261_01013.
(4) dTDP-4-dehydro-beta-L-rhamnose => dTDP-L-rhamnose. dTDP-L-rhamnose + NADP+ <=> dTDP-4-dehydro-beta-L-rhamnose + NADPH + H+ (R02777, EC 1.1.1.133). Catalysed by dTDP-4-dehydrorhamnose reductase: T261_8422, T261_0956.

Further reactions
  Streptomycin 6-phosphate => Streptomycin. Streptomycin 6-phosphate + H2O <=> Streptomycin + Orthophosphate (R02228, EC 3.1.3.39). Catalysed by streptomycin-6-phosphatase: T261_3818.
  Streptomycin => Streptomycin 6-phosphate. ATP + Streptomycin <=> ADP + Streptomycin 6-phosphate (R02225, EC 2.7.1.72). Catalysed by streptomycin 6-kinase: T261_7610.
  D-Glucose 6-phosphate <=> 1D-myo-Inositol 3-phosphate (R07324, EC 5.5.1.4). Catalysed by myo-inositol-1-phosphate synthase: T261_4127.
  1D-myo-Inositol 3-phosphate => myo-Inositol. 1D-myo-Inositol 3-phosphate + H2O <=> myo-Inositol + Orthophosphate (R01187, EC 3.1.3.25). Catalysed by myo-inositol-1(or 4)-monophosphatase: T261_2168.
  myo-Inositol => 2,4,6/3,5-Pentahydroxycyclohexanone. myo-Inositol + NAD+ <=> 2,4,6/3,5-Pentahydroxycyclohexanone + NADH + H+ (R01183, EC 1.1.1.18). Catalysed by myo-inositol 2-dehydrogenase / D-chiro-inositol 1-dehydrogenase: T261_5340, T261_5346.
  D-Glucose => D-Glucose 6-phosphate. ATP + D-Glucose <=> ADP + D-Glucose 6-phosphate (R00299, EC 2.7.1.2). Catalysed by glucokinase: T261_6041, T261_6920, T261_3424, T261_1814.

Compounds on the reference map, across all species
D-Glucose; D-Glucose 6-phosphate; D-Glucose 1-phosphate; myo-Inositol; Streptomycin; dTDP-4-dehydro-beta-L-rhamnose; 2,4,6/3,5-Pentahydroxycyclohexanone; dTDP-glucose; Streptidine 6-phosphate; Streptomycin 6-phosphate; 1-Amino-1-deoxy-scyllo-inositol; Dihydrostreptomycin 6-phosphate; 1-Amino-1-deoxy-scyllo-inositol 4-phosphate; 1-Guanidino-1-deoxy-scyllo-inositol 4-phosphate; 1D-1-Guanidino-3-amino-1,3-dideoxy-scyllo-inositol; dTDP-L-rhamnose; dTDP-L-dihydrostreptose; 1D-myo-Inositol 3-phosphate; 1-Guanidino-1-deoxy-scyllo-inositol; 1D-1-Guanidino-1-deoxy-3-dehydro-scyllo-inositol; O-(1->4)-alpha-L-Dihydrostreptosyl-streptidine 6-phosphate; NDP-N-methyl-L-glucosamine; N1-Amidinostreptamine 6-phosphate; dTDP-4-oxo-6-deoxy-D-glucose

This pathway is Streptomycin biosynthesis - Streptomyces lydicus A02.
KEGG pathway sld00521
Class: Metabolism > Biosynthesis of other secondary metabolites

Streptomycin is an aminocyclitol-aminoglycoside antibiotic produced by Streptomyces griseus. Streptomycin consists of aminocyclitol (streptidine), 6-deoxyhexose (streptose), and N-methyl-L-glucosamine moieties, which are formed by independent biosynthetic pathways. All of the moieties are derived from D-glucose. The streptidine moiety is synthesized via myo-inositol, which is then oxidized at C-1 and transaminated to give scyllo-inosamine. After phosphorylation, the compound is transamidinated by arginine. The same procedure is repeated at the C-3 position. The streptose moiety is made from D-glucose via a dTDP-glucose pathway. The exact biosynthetic route for the N-methyl-L-glucosamine moiety is unknown, though the biosynthetic gene cluster have been proposed.

Modules complete in this genome
  dTDP-L-Rha biosynthesis, Glc-1P => dTDP-L-Rha (M00793)

Related pathways
  Polyketide sugar unit biosynthesis
